D-alanine biosynthesis in Candidatus Enterovibrio escicola

Class: Amino-acid biosynthesis. Proteins placed by automatic annotation (unreviewed entries).

Sub-pathway: D-alanine from L-alanine
Step 1 of 1: alanine racemase (EC 5.1.1.1). Genes: BTN49_1874 (A0A2A5T2Y2)
  L-alanine = D-alanine [RHEA:20249]
